# Hnrnpr
Organism: Rattus norvegicus (translated from human by orthology)
Evidence: text mining, prediction, high-throughput screens or automatic expansion of pathway diagrams; not curated as such by hand
Identifier: Q566E4

Text-mined or predicted regulation:
- E2f4 regulates transcription of Hnrnpr [PAZAR, DoRothEA confidence D; PMID 21247883]
- Gata2 (Endothelial transcription factor GATA-2) regulates transcription of Hnrnpr [PAZAR, DoRothEA confidence D; PMID 21808000]
- Transcription factors without a cited paper, each regulates transcription of Hnrnpr: A0A8I5ZMQ8, Foxa1, Hnf4a [ENCODE-distal, PAZAR, DoRothEA confidence D]; A0A8I5ZPH2, A0A8I5ZRK7, Irf3 [ReMap, DoRothEA confidence D]; A0A8I5ZY95 [RegNetwork, TRED, DoRothEA confidence D]; A6IHU9, Gata3 [JASPAR, PAZAR, DoRothEA confidence C]; A6IXY6, A6K7B1, A6KID6, Cebpb, Ep300, Fosl2, Gtf2b, Gtf2f1, Jund, Maff, Max, Polr3a, Rxra, Smarcc1, Smc3, Sp1, Tbp [ENCODE-distal]; Egr1, Esr1, Ets1, Fos, Tfap2c [PAZAR, DoRothEA confidence D]; Myc [ENCODE-distal, ENCODE-proximal]